Organism: Solidesulfovibrio carbinoliphilus subsp. oakridgensis. Proteins placed by automatic annotation (unreviewed entries).

Sub-pathway: L-serine from 3-phospho-D-glycerate
Step 3 of 3: phosphoserine phosphatase (EC 3.1.3.3). Genes: DFW101_3382 (G7QBF7)
  O-phospho-D-serine + H2O = D-serine + phosphate [RHEA:24873]
  O-phospho-L-serine + H2O = L-serine + phosphate [RHEA:21208]

Pathway: L-serine biosynthesis (amino-acid biosynthesis) in Solidesulfovibrio carbinoliphilus subsp. oakridgensis.
